Photosynthesis > photophosphorylation > photosystem II > assembly > thylakoid biogenesis factor (CPSFL1)
Glycine max, MapMan bin assignment (PLAZA 5.0)

Identifier: 1.1.1.3.25
Parent bin: Photosynthesis > photophosphorylation > photosystem II > assembly

Genes assigned to this bin (2):
- LOC100779135 (CRAL-TRIO domain-containing protein C3H8.02)
- LOC100816130 (phosphatidylinositol transfer protein CSR1)
